# Vitamin B6 metabolism - Sphingopyxis alaskensis
KEGG pathway sal00750
Organism: Sphingopyxis alaskensis (Prokaryotes > Bacteria > Alphaproteobacteria > Sphingopyxis)
Genes are placed on KEGG's reference pathway by orthology. The organism may not use every step.
Class: Metabolism > Metabolism of cofactors and vitamins

## Pyridoxal phosphate biosynthesis, erythrose-4P => pyridoxal-P (module M00124, partly present)
1. D-Erythrose 4-phosphate <=> 4-Phospho-D-erythronate. Reaction R01825. No gene is listed for this step.
2. 4-Phospho-D-erythronate <=> 2-Oxo-3-hydroxy-4-phosphobutanoate. Reaction R04210. No gene is listed for this step.
3. 2-Oxo-3-hydroxy-4-phosphobutanoate <=> O-Phospho-4-hydroxy-L-threonine. O-Phospho-4-hydroxy-L-threonine + 2-Oxoglutarate <=> 2-Oxo-3-hydroxy-4-phosphobutanoate + L-Glutamate (R05085, EC 2.6.1.52). Catalysed by phosphoserine aminotransferase: Sala_0617.
4. O-Phospho-4-hydroxy-L-threonine => 2-Amino-3-oxo-4-phosphonooxybutyrate. O-Phospho-4-hydroxy-L-threonine + NAD+ <=> 2-Amino-3-oxo-4-phosphonooxybutyrate + NADH + H+ (R05681, EC 1.1.1.262). Catalysed by 4-hydroxythreonine-4-phosphate dehydrogenase: Sala_1477.
5. 2-Amino-3-oxo-4-phosphonooxybutyrate => 3-Amino-2-oxopropyl phosphate. 2-Amino-3-oxo-4-phosphonooxybutyrate <=> 3-Amino-2-oxopropyl phosphate + CO2 (R07406, EC 1.1.1.262). Catalysed by 4-hydroxythreonine-4-phosphate dehydrogenase: Sala_1477.
6. 3-Amino-2-oxopropyl phosphate => Pyridoxine phosphate. 3-Amino-2-oxopropyl phosphate + 1-Deoxy-D-xylulose 5-phosphate <=> Pyridoxine phosphate + Orthophosphate + 2 H2O (R05838, EC 2.6.99.2). Catalysed by pyridoxine 5-phosphate synthase: Sala_1407.
7. Pyridoxine phosphate => Pyridoxal phosphate. Pyridoxine phosphate + Oxygen <=> Hydrogen peroxide + Pyridoxal phosphate (R00278, EC 1.4.3.5). Catalysed by pyridoxamine 5'-phosphate oxidase: Sala_0654.

## Further reactions
O-Phospho-4-hydroxy-L-threonine => 4-Hydroxy-L-threonine. O-Phospho-4-hydroxy-L-threonine + H2O <=> 4-Hydroxy-L-threonine + Orthophosphate (R05086, EC 4.2.3.1). Catalysed by threonine synthase: Sala_1398.
Pyridoxine <=> Pyridoxal. Pyridoxine + Oxygen <=> Pyridoxal + Hydrogen peroxide (R01711, EC 1.4.3.5). Catalysed by pyridoxamine 5'-phosphate oxidase: Sala_0654.
Pyridoxamine phosphate => Pyridoxal phosphate. Pyridoxamine phosphate + H2O + Oxygen <=> Pyridoxal phosphate + Ammonia + Hydrogen peroxide (R00277, EC 1.4.3.5). Catalysed by pyridoxamine 5'-phosphate oxidase: Sala_0654.
Pyridoxamine <=> Pyridoxal. Pyridoxamine + H2O + Oxygen <=> Pyridoxal + Ammonia + Hydrogen peroxide (R01710, EC 1.4.3.5). Catalysed by pyridoxamine 5'-phosphate oxidase: Sala_0654.
